Steroid biosynthesis - Cebidichthys violaceus (monkeyface prickleback)
KEGG pathway cve00100
Organism: Cebidichthys violaceus (monkeyface prickleback) (Eukaryotes > Animals > Fishes > other Teleostei)
Genes are placed on KEGG's reference pathway by orthology. The organism may not use every step.
Class: Metabolism > Lipid metabolism

Cholesterol biosynthesis, FPP => cholesterol (module M00101, complete in this genome)
1. trans,trans-Farnesyl diphosphate => Presqualene diphosphate. 2 trans,trans-Farnesyl diphosphate <=> Diphosphate + Presqualene diphosphate (R00702, EC 2.5.1.21). Catalysed by farnesyl-diphosphate farnesyltransferase: fdft1 (137882356).
2. Presqualene diphosphate => Squalene. Presqualene diphosphate + NADPH + H+ <=> Diphosphate + Squalene + NADP+ (R02872, EC 2.5.1.21). Catalysed by farnesyl-diphosphate farnesyltransferase: fdft1.
3. Squalene => (S)-2,3-Epoxysqualene. Squalene + Oxygen + [Reduced NADPH---hemoprotein reductase] <=> (S)-2,3-Epoxysqualene + [Oxidized NADPH---hemoprotein reductase] + H2O (R02874, EC 1.14.14.17). Catalysed by squalene monooxygenase: sqlea (137890506).
4. (S)-2,3-Epoxysqualene <=> Lanosterol (R03199, EC 5.4.99.7). Catalysed by lanosterol synthase: lss (137868362).
5. Lanosterol => 4,4-Dimethyl-5alpha-cholesta-8,14,24-trien-3beta-ol. Lanosterol + 3 [Reduced NADPH---hemoprotein reductase] + 3 Oxygen <=> 4,4-Dimethyl-5alpha-cholesta-8,14,24-trien-3beta-ol + Formate + 3 [Oxidized NADPH---hemoprotein reductase] + 4 H2O (R05640, EC 1.14.14.154). Catalysed by sterol 14alpha-demethylase: cyp51a1 (137872721).
6. 4,4-Dimethyl-5alpha-cholesta-8,14,24-trien-3beta-ol => 14-Demethyllanosterol. 14-Demethyllanosterol + NADP+ <=> 4,4-Dimethyl-5alpha-cholesta-8,14,24-trien-3beta-ol + NADPH + H+ (R05639, EC 1.3.1.70). Catalysed by Delta14-sterol reductase: tm7sf2 (137886870); Delta14-sterol reductase (lamin-B receptor): lbr (137871137).
7. 14-Demethyllanosterol => 4alpha-Methylzymosterol-4-carboxylate. 14-Demethyllanosterol + 6 Ferrocytochrome b5 + 3 Oxygen + 6 H+ <=> 4alpha-Methylzymosterol-4-carboxylate + 6 Ferricytochrome b5 + 4 H2O (R07509, EC 1.14.18.9). Catalysed by methylsterol monooxygenase: msmo1 (137885209).
8. 4alpha-Methylzymosterol-4-carboxylate => 3-Keto-4-methylzymosterol. 4alpha-Methylzymosterol-4-carboxylate + NADP+ <=> 3-Keto-4-methylzymosterol + NADPH + H+ + CO2 (R07494, EC 1.1.1.170). Catalysed by sterol-4alpha-carboxylate 3-dehydrogenase (decarboxylating): nsdhl (137875360).
9. 3-Keto-4-methylzymosterol => 4alpha-Methylzymosterol. 3-Keto-4-methylzymosterol + NADPH + H+ <=> 4alpha-Methylzymosterol + NADP+ (R07495, EC 1.1.1.270). Catalysed by 17beta-estradiol 17-dehydrogenase / 3beta-hydroxysteroid 3-dehydrogenase: 137866185, hsd17b7 (137866503).
10. 4alpha-Methylzymosterol => 4alpha-Carboxy-5alpha-cholesta-8,24-dien-3beta-ol. 4alpha-Methylzymosterol + 6 Ferrocytochrome b5 + 3 Oxygen + 6 H+ <=> 4alpha-Carboxy-5alpha-cholesta-8,24-dien-3beta-ol + 6 Ferricytochrome b5 + 4 H2O (R12403, EC 1.14.18.9). Catalysed by methylsterol monooxygenase: msmo1.
11. 4alpha-Carboxy-5alpha-cholesta-8,24-dien-3beta-ol => Zymosterone. 4alpha-Carboxy-5alpha-cholesta-8,24-dien-3beta-ol + NADP+ <=> Zymosterone + NADPH + H+ + CO2 (R12404, EC 1.1.1.170). Catalysed by sterol-4alpha-carboxylate 3-dehydrogenase (decarboxylating): nsdhl.
12. Zymosterone => Zymosterol. Zymosterone + NADPH + H+ <=> Zymosterol + NADP+ (R12405, EC 1.1.1.270). Catalysed by 17beta-estradiol 17-dehydrogenase / 3beta-hydroxysteroid 3-dehydrogenase: 137866185, hsd17b7.
13. Zymosterol <=> 5alpha-Cholest-8-en-3beta-ol. Zymosterol + NADPH + H+ <=> 5alpha-Cholest-8-en-3beta-ol + NADP+ (R07498, EC 1.3.1.72). Catalysed by Delta24-sterol reductase: dhcr24 (137883823).
14. 5alpha-Cholest-8-en-3beta-ol => Lathosterol. Lathosterol <=> 5alpha-Cholest-8-en-3beta-ol (R03353, EC 5.3.3.5). Catalysed by cholestenol Delta-isomerase: ebp (137889288).
15. Lathosterol => 7-Dehydrocholesterol. Lathosterol + 2 Ferrocytochrome b5 + Oxygen + 2 H+ <=> 7-Dehydrocholesterol + 2 Ferricytochrome b5 + 2 H2O (R07215, EC 1.14.19.20). Catalysed by Delta7-sterol 5-desaturase: sc5d (137876238), 137881664.
16. 7-Dehydrocholesterol => Cholesterol. Cholesterol + NAD+ <=> 7-Dehydrocholesterol + NADH + H+ (R01451, EC 1.3.1.21). Catalysed by 7-dehydrocholesterol reductase: dhcr7 (137872490). Alternatively: Cholesterol + NADP+ <=> 7-Dehydrocholesterol + NADPH + H+ (R01456, EC 1.3.1.21). Catalysed by 7-dehydrocholesterol reductase: dhcr7.

Cholecalciferol biosynthesis (module M00103, complete in this genome)
1. 7-Dehydrocholesterol => Vitamin D3. 7-Dehydrocholesterol + hn <=> Vitamin D3 (R03311). Non-enzymatic.
2. Vitamin D3 => Calcidiol. Calcidiol + [Oxidized NADPH---hemoprotein reductase] + H2O <=> Vitamin D3 + [Reduced NADPH---hemoprotein reductase] + Oxygen (R03611, EC 1.14.14.24). Catalysed by vitamin D 25-hydroxylase: cyp2r1 (137887499).
3. Calcidiol => Calcitriol. Calcidiol + 2 Reduced adrenal ferredoxin + 2 H+ + Oxygen <=> Calcitriol + Oxidized adrenal ferredoxin + H2O (R03610, EC 1.14.15.18). Catalysed by calcidiol 1-monooxygenase (25-hydroxyvitamin D3 1alpha-hydroxylase): cyp27b1 (137879467).

Further reactions
Obtusifoliol => 4alpha-Methyl-5alpha-ergosta-8,14,24(28)-trien-3beta-ol. Obtusifoliol + 3 [Reduced NADPH---hemoprotein reductase] + 3 Oxygen <=> 4alpha-Methyl-5alpha-ergosta-8,14,24(28)-trien-3beta-ol + Formate + 3 [Oxidized NADPH---hemoprotein reductase] + 4 H2O (R05731, EC 1.14.14.154). Catalysed by sterol 14alpha-demethylase: cyp51a1.
4alpha-Methyl-5alpha-ergosta-8,14,24(28)-trien-3beta-ol => 4alpha-Methylfecosterol. 4alpha-Methyl-5alpha-ergosta-8,14,24(28)-trien-3beta-ol + NADPH + H+ <=> 4alpha-Methylfecosterol + NADP+ (R07483, EC 1.3.1.70). Catalysed by Delta14-sterol reductase: tm7sf2.
4alpha-Methylfecosterol <=> 24-Methylenelophenol (R07484, EC 5.3.3.5). Catalysed by cholestenol Delta-isomerase: ebp.
Delta7-Avenasterol => 5-Dehydroavenasterol. Delta7-Avenasterol + 2 Ferrocytochrome b5 + Oxygen + 2 H+ <=> 5-Dehydroavenasterol + 2 Ferricytochrome b5 + 2 H2O (R07486, EC 1.14.19.20). Catalysed by Delta7-sterol 5-desaturase: sc5d, 137881664.
5-Dehydroavenasterol <=> Isofucosterol (R07487, EC 1.3.1.21). Catalysed by 7-dehydrocholesterol reductase: dhcr7.
Isofucosterol => beta-Sitosterol. Isofucosterol + NADPH + H+ <=> beta-Sitosterol + NADP+ (R07488, EC 1.3.1.-). Catalysed by Delta24-sterol reductase: dhcr24.
Episterol => 5-Dehydroepisterol. Episterol + 2 Ferrocytochrome b5 + Oxygen + 2 H+ <=> 5-Dehydroepisterol + 2 Ferricytochrome b5 + 2 H2O (R07491, EC 1.14.19.20). Catalysed by Delta7-sterol 5-desaturase: sc5d, 137881664.
5-Dehydroepisterol <=> 24-Methylenecholesterol (R07492, EC 1.3.1.21). Catalysed by 7-dehydrocholesterol reductase: dhcr7.
24-Methylenecholesterol => Campesterol. 24-Methylenecholesterol + NADPH + H+ <=> Campesterol + NADP+ (R07493, EC 1.3.1.-). Catalysed by Delta24-sterol reductase: dhcr24.
Episterol => 5,7,24(28)-Ergostatrienol. Episterol + 2 Ferrocytochrome b5 + Oxygen + 2 H+ <=> 5,7,24(28)-Ergostatrienol + 2 Ferricytochrome b5 + 2 H2O (R07505). Catalysed by Delta7-sterol 5-desaturase: sc5d, 137881664.
24-Methylenecholesterol => 24-epi-Campesterol. 24-Methylenecholesterol + NADPH + H+ <=> 24-epi-Campesterol + NADP+ (R11096, EC 1.3.1.-). Catalysed by Delta24-sterol reductase: dhcr24.
Lanosterol <=> 24,25-Dihydrolanosterol. Lanosterol + NADPH + H+ <=> 24,25-Dihydrolanosterol + NADP+ (R03689, EC 1.3.1.72). Catalysed by Delta24-sterol reductase: dhcr24.
Lanosterol => 4,4-Dimethyl-5alpha-cholesta-8,14,24-trien-3beta-ol. Lanosterol + 6 Reduced ferredoxin + 6 H+ + 3 Oxygen <=> 4,4-Dimethyl-5alpha-cholesta-8,14,24-trien-3beta-ol + Formate + 6 Oxidized ferredoxin + 4 H2O (R12323, EC 1.14.15.36). Catalysed by sterol 14alpha-demethylase: cyp51a1.
14-Demethyllanosterol <=> 4,4-Dimethyl-5alpha-cholesta-8-en-3beta-ol. 14-Demethyllanosterol + NADPH + H+ <=> 4,4-Dimethyl-5alpha-cholesta-8-en-3beta-ol + NADP+ (R07499, EC 1.3.1.72). Catalysed by Delta24-sterol reductase: dhcr24.
Zymosterol <=> 5alpha-Cholesta-7,24-dien-3beta-ol (R04804, EC 5.3.3.5). Catalysed by cholestenol Delta-isomerase: ebp.
7-Dehydrodesmosterol <=> 7-Dehydrocholesterol. 7-Dehydrodesmosterol + NADPH + H+ <=> 7-Dehydrocholesterol + NADP+ (R07507, EC 1.3.1.72). Catalysed by Delta24-sterol reductase: dhcr24.
Lathosterol <=> 5alpha-Cholesta-7,24-dien-3beta-ol. Lathosterol + NADP+ <=> 5alpha-Cholesta-7,24-dien-3beta-ol + NADPH + H+ (R05703, EC 1.3.1.72). Catalysed by Delta24-sterol reductase: dhcr24.
Cholesterol <=> Desmosterol. Cholesterol + NADP+ <=> Desmosterol + H+ + NADPH (R01457, EC 1.3.1.72). Catalysed by Delta24-sterol reductase: dhcr24.
Cholesterol <=> Cholesterol ester. Acyl-CoA + Cholesterol <=> CoA + Cholesterol ester (R01461, EC 2.3.1.26). Catalysed by sterol O-acyltransferase: soat1 (137870256), soat2 (137873888).
Cholesterol ester => Cholesterol. Cholesterol ester + H2O <=> Cholesterol + Fatty acid (R01462, EC 3.1.1.13). Catalysed by lysosomal acid lipase/cholesteryl ester hydrolase: lipf (137886756); bile salt-stimulated lipase: 137866840, 137886828, 137886992, 137887000, 137887007.
Calcidiol => Secalciferol. Calcidiol + 2 Reduced adrenal ferredoxin + 2 H+ + Oxygen <=> Secalciferol + 2 Oxidized adrenal ferredoxin + H2O (R09516, EC 1.14.15.16). Catalysed by vitamin D3 24-hydroxylase: cyp24a1 (137873952).
Calcitriol => Calcitetrol. Calcitriol + 2 Reduced adrenal ferredoxin + 2 H+ + Oxygen <=> Calcitetrol + 2 Oxidized adrenal ferredoxin + H2O (R09515, EC 1.14.15.16). Catalysed by vitamin D3 24-hydroxylase: cyp24a1.

Modules complete in this genome
Cholecalciferol biosynthesis (M00103)
Cholesterol biosynthesis, FPP => cholesterol (M00101)
